Organism: Oryza alta
Source: MapMan bin assignment (PLAZA 5.0)

Genes assigned to this bin (6):
GWHGAZTO004261, GWHGAZTO021418, GWHGAZTO038307, GWHGAZTO056598, GWHGAZTO073030, GWHGAZTO087071

MapMan bin: Protein modification > targeting peptide maturation > plastid > carboxy-terminal processing peptidase (CtpA)
Identifier: 18.11.3.3
Parent bin: Protein modification > targeting peptide maturation > plastid
